Peptide hormone metabolism

Organism: Schizosaccharomyces pombe
Source: Reactome R-SPO-2980736; GO: peptide metabolic process (GO:0006518)

Inferred computationally, by protein orthology, from the curated human pathway; names of forms and residue numbers follow that pathway's proteins.

Evidence (PubMed): 2663045, 21805235

Part of: Metabolism of proteins
Contains the pathways:
- Incretin synthesis, secretion, and inactivation
- Insulin processing

Genes (sub-pathways included) (3): SPAC14C4.15c, SPAC2E11.08, cis4